A KEGG organism pathway
Organism: Euwallacea similis (Eukaryotes > Animals > Insects > Coleoptera)
Genes are placed on KEGG's reference pathway by orthology. The organism may not use every step.

## Reactions
  Sulfate <=> Adenylyl sulfate. ATP + Sulfate <=> Diphosphate + Adenylyl sulfate (R00529, EC 2.7.7.4). Catalysed by 3'-phosphoadenosine 5'-phosphosulfate synthase: 136413917, 136418162.
  Adenylyl sulfate => 3'-Phosphoadenylyl sulfate. ATP + Adenylyl sulfate <=> ADP + 3'-Phosphoadenylyl sulfate (R00509, EC 2.7.1.25). Catalysed by 3'-phosphoadenosine 5'-phosphosulfate synthase: 136413917, 136418162.
  3'-Phosphoadenylyl sulfate => Adenylyl sulfate. 3'-Phosphoadenylyl sulfate + H2O <=> Adenylyl sulfate + Orthophosphate (R00508, EC 3.1.3.7). Catalysed by 3'(2'), 5'-bisphosphate nucleotidase: 136408724; Golgi-resident PAP phosphatase: 136415628.
  Hydrogen sulfide => S-Sulfanylglutathione. Hydrogen sulfide + Glutathione + Quinone <=> S-Sulfanylglutathione + Hydroquinone (R11929, EC 1.8.5.8). Catalysed by eukaryotic sulfide quinone oxidoreductase: Sqor (136408058).
  S-Sulfanylglutathione => Sulfite. S-Sulfanylglutathione + Oxygen + H2O <=> Glutathione + Sulfite (R08678, EC 1.13.11.18). Catalysed by sulfur dioxygenase: 136408500.
  Methanethiol => Hydrogen sulfide. Methanethiol + Oxygen + H2O <=> Hydrogen sulfide + Formaldehyde + Hydrogen peroxide (R01851, EC 1.8.3.4). Catalysed by methanethiol oxidase: 136411472.

Name of this pathway: Sulfur metabolism - Euwallacea similis
KEGG pathway esim00920
Class: Metabolism > Energy metabolism

Sulfur is an essential element for life and the metabolism of organic sulfur compounds plays an important role in the global sulfur cycle. Sulfur occurs in various oxidation states ranging from +6 in sulfate to -2 in sulfide (H2S). Sulfate reduction can occur in both an energy consuming assimilatory pathway and an energy producing dissimilatory pathway. The assimilatory pathway, which is found in a wide range of organisms, produces reduced sulfur compounds for the biosynthesis of S-containing amino acids and does not lead to direct excretion of sulfide. In the dissimilatory pathway, which is restricted to obligatory anaerobic bacterial and archaeal lineages, sulfate (or sulfur) is the terminal electron acceptor of the respiratory chain producing large quantities of inorganic sulfide. Both pathways start from the activation of sulfate by reaction with ATP to form adenylyl sulfate (APS). In the assimilatory pathway APS is converted to 3'-phosphoadenylyl sulfate (PAPS) and then reduced to sulfite, and sulfite is further reduced to sulfide by the assimilatory sulfite reductase. In the dissimilatory pathway APS is directly reduced to sulfite, and sulfite is further reduced to sulfide by the dissimilatory sulfite reductase. The capacity for oxidation of sulfur is quite widespread among bacteria and archaea, comprising phototrophs and chemolithoautotrophs. The SOX (sulfur-oxidation) system is a well-known sulfur oxidation pathway and is found in both photosynthetic and non-photosynthetic sulfur-oxidizing bacteria. Green sulfur bacteria and purple sulfur bacteria carry out anoxygenic photosynthesis with reduced sulfur compounds such as sulfide and elemental sulfur, as well as thiosulfate (in some species with the SOX system), as the electron donor for photoautotrophic growth. In some chemolithoautotrophic sulfur oxidizers (such as Thiobacillus denitrificans), it has been suggested that dissimilatory sulfur reduction enzymes operate in the reverse direction, forming a sulfur oxidation pathway from sulfite to APS and then to sulfate.
